MapMan bin: Cell cycle organisation > mitosis and meiosis > sister chromatid separation > cohesin establishment > cohesin cofactor (WAPL)
Species: Triticum aestivum
Database: MapMan bin assignment (PLAZA 5.0)
Identifier: 13.3.4.3.1
Parent bin: Cell cycle organisation > mitosis and meiosis > sister chromatid separation > cohesin establishment

Genes assigned to this bin (3):
- LOC123181245 (wings apart-like protein 2)
- LOC123047433 (wings apart-like protein 2)
- LOC123122722 (wings apart-like protein 2)
